A KEGG organism pathway
Organism: Mycobacterium pseudoshottsii (Prokaryotes > Bacteria > Actinomycetota > Mycobacterium)
The steps and any description are KEGG's general ones. This genome's genes are matched to them by orthology.

Genes
* ppk (MPSD_41100): polyphosphate kinase [K00937; EC 2.7.4.1]
* pnp (MPSD_19440): polyribonucleotide nucleotidyltransferase [K00962; EC 2.7.7.8]
* eno (MPSD_46090): enolase 1/2/3 [K01689; EC 4.2.1.11]
* rho (MPSD_17760): transcription termination factor Rho [K03628]
* dnaK (MPSD_07380): molecular chaperone DnaK [K04043]
* MPSD_42280: molecular chaperone DnaK [K04043]
* groL (MPSD_08790): chaperonin GroEL [K04077; EC 5.6.1.7]
* groL1 (MPSD_12670): chaperonin GroEL [K04077; EC 5.6.1.7]
* deaD (MPSD_16750): ATP-dependent RNA helicase DeaD [K05592; EC 5.6.2.7]
* rne (MPSD_38470): ribonuclease E [K08300; EC 3.1.26.12]
* rnj (MPSD_19770): ribonuclease J [K12574; EC 3.1.-.-]
* ppk2 (MPSD_14930): polyphosphate kinase [K22468; EC 2.7.4.34]

The pathway described above: RNA degradation - Mycobacterium pseudoshottsii
KEGG pathway mpse03018
Class: Genetic Information Processing > Folding, sorting and degradation
